Pathway: Naphthalene degradation - Aneurinibacillus uraniidurans
KEGG pathway aud00626
Organism: Aneurinibacillus uraniidurans (Prokaryotes > Bacteria > Bacilli > Aneurinibacillus)
Derived from the reference map by orthology, which does not show that the pathway is active here.
Only part of this genome's gene assignments is listed here.
Class: Metabolism > Xenobiotics biodegradation and metabolism

Reactions
* 1-Hydroxymethylnaphthalene => 1-Naphthaldehyde. 1-Hydroxymethylnaphthalene + NAD+ <=> 1-Naphthaldehyde + NADH + H+ (R06917, EC 1.1.1.1). Catalysed by S-(hydroxymethyl)glutathione dehydrogenase / alcohol dehydrogenase: PO771_11965.
* (2-Naphthyl)methanol => 2-Naphthaldehyde. (2-Naphthyl)methanol + NAD+ <=> 2-Naphthaldehyde + NADH + H+ (R06927, EC 1.1.1.1). Catalysed by S-(hydroxymethyl)glutathione dehydrogenase / alcohol dehydrogenase: PO771_11965.
